Hydrogen sulfide biosynthesis in Neisseria dentiae

Class: Sulfur metabolism. Proteins placed by automatic annotation (unreviewed entries).

Sub-pathway: hydrogen sulfide from sulfite (NADPH route)
Step 1 of 1: assimilatory sulfite reductase (NADPH) (EC 1.8.1.2). Genes: BWD09_08905 (A0A1X3D6P6), cysI (BWD09_05590, A0A1X3DCN0)
  hydrogen sulfide + 3 NADP(+) + 3 H2O = sulfite + 3 NADPH + 4 H(+) [RHEA:13801]
